A KEGG organism pathway
Organism: Cicer arietinum (chickpea) (Eukaryotes > Plants > Eudicots > Pea family)
Genes are placed on KEGG's reference pathway by orthology. The organism may not use every step.

Reaction sequence 1 (genes listed for only part of it)
(1) L-Methionine => S-Adenosyl-L-methionine. Orthophosphate + Diphosphate + S-Adenosyl-L-methionine <=> ATP + L-Methionine + H2O (R00177, EC 2.5.1.6). Catalysed by S-adenosylmethionine synthetase: 101491130, 101502216, 101504210, 101511749, 101513209.
(2) S-Adenosyl-L-methionine => Nicotianamine. 3 S-Adenosyl-L-methionine <=> 3 5'-Methylthioadenosine + Nicotianamine (R00075, EC 2.5.1.43). Catalysed by nicotianamine synthase: 101509924, 101510352, 101513314, 101514194.
(3) Nicotianamine => 3''-Deamino-3''-oxonicotianamine. Reaction R07277. No gene is listed for this step.
(4) 3''-Deamino-3''-oxonicotianamine => 2'-Deoxymugineic acid. 2'-Deoxymugineic acid + NAD+ <=> 3''-Deamino-3''-oxonicotianamine + NADH + H+ (R07141, EC 1.1.1.285). Catalysed by 3''-deamino-3''-oxonicotianamine reductase: 101490778, 101491523, 101491831, 101492163, 101492501, 101492833, 101503177. Alternatively: 2'-Deoxymugineic acid + NADP+ <=> 3''-Deamino-3''-oxonicotianamine + NADPH + H+ (R07142, EC 1.1.1.285). Catalysed by 3''-deamino-3''-oxonicotianamine reductase: 101490778, 101491523, 101491831, 101492163, 101492501, 101492833, 101503177.
(5) 2'-Deoxymugineic acid => Mugineic acid. Reaction R07185. No gene is listed for this step.
(6) Mugineic acid => 3-Epihydroxymugineic acid. Reaction R07186. No gene is listed for this step.
(7) From the product of step 4: 2'-Deoxymugineic acid => 3-Epihydroxy-2'-deoxymugineic acid. Reaction R07187. No gene is listed for this step.
(8) 3-Epihydroxy-2'-deoxymugineic acid => 3-Epihydroxymugineic acid. Reaction R12826. No gene is listed for this step.

Further reactions
- (S)-2,3-Epoxysqualene <=> beta-Amyrin (R06469, EC 5.4.99.39). Catalysed by beta-amyrin synthase: 101507549, 101514948.
- beta-Amyrin => Oleanolic acid. beta-Amyrin + 3 Oxygen + 3 [Reduced NADPH---hemoprotein reductase] <=> Oleanolic acid + 3 [Oxidized NADPH---hemoprotein reductase] + 4 H2O (R10924, EC 1.14.14.126). Catalysed by beta-amyrin 28-monooxygenase: 101507937.
- (+)-Pinoresinol => Lariciresinol. Lariciresinol + NADP+ <=> (+)-Pinoresinol + NADPH + H+ (R10225, EC 1.23.1.1). Catalysed by pinoresinol/lariciresinol reductase: 101492057, CAIFR (101501430).
- Lariciresinol => Secoisolariciresinol. Secoisolariciresinol + NADP+ <=> Lariciresinol + NADPH + H+ (R10226, EC 1.23.1.2). Catalysed by pinoresinol/lariciresinol reductase: 101492057, CAIFR.
- (-)-Pinoresinol => (-)-Lariciresinol. (-)-Lariciresinol + NADP+ <=> (-)-Pinoresinol + NADPH + H+ (R10227, EC 1.23.1.3). Catalysed by pinoresinol/lariciresinol reductase: 101492057, CAIFR.
- (-)-Lariciresinol => (+)-Secoisolariciresinol. (+)-Secoisolariciresinol + NADP+ <=> (-)-Lariciresinol + NADPH + H+ (R10228, EC 1.23.1.4). Catalysed by pinoresinol/lariciresinol reductase: 101492057, CAIFR.
- cis-beta-D-Glucosyl-2-hydroxycinnamate => cis-2-Hydroxycinnamate. cis-beta-D-Glucosyl-2-hydroxycinnamate + H2O <=> cis-2-Hydroxycinnamate + D-Glucose (R04998, EC 3.2.1.21). Catalysed by beta-glucosidase: 101488394, 101488720, 101490630, 101491385, 101491699, 101492014, 101492350, 101492683, 101497475, 101500576, 101501237, 101501627, Bglc-2 (101501940), 101503713, 101503882, 101506028, 101506664, 101507775, 101509435, 101511695, 101512862, 101513528, 101514769, 101515176, 101515322, 105851087; beta-glucosidase: 101494644, 101495037, 101507341, 101507649, 101510720, 101513999, 101514797, 113785395; beta-glucosidase: 101490358, 101492242, 101501316, 101510414.
- Scopoletin => Scopolin. UDP-glucose + Scopoletin <=> UDP + Scopolin (R03594, EC 2.4.1.128). Catalysed by scopoletin glucosyltransferase: UGT73AC1 (101510828), UGT73B14 (101511149), 101511462.
- Scopoletin => Fraxetin. Scopoletin + 2-Oxoglutarate + Oxygen <=> Fraxetin + Succinate + CO2 (R12222, EC 1.14.11.60). Catalysed by scopoletin 8-hydroxylase: 101492926.
- 3-Dehydroshikimate => 3,5-Dehydroshikimate. 3-Dehydroshikimate + NADP+ <=> 3,5-Dehydroshikimate + NADPH + H+ (R12885, EC 1.1.1.25). Catalysed by 3-dehydroquinate dehydratase / shikimate dehydrogenase: 101511157.

Other genes on the map
- 101501997: (1S)-1,7-diacetoxy-luvungin

Name of this pathway: Biosynthesis of various plant secondary metabolites - Cicer arietinum (chickpea)
KEGG pathway cam00999
Class: Metabolism > Biosynthesis of other secondary metabolites
